Biosynthesis of unsaturated fatty acids - Cellulophaga lytica HI1
KEGG pathway clh01040
Organism: Cellulophaga lytica HI1 (Prokaryotes > Bacteria > Bacteroidota > Cellulophaga)
Genes are placed on KEGG's reference pathway by orthology. The organism may not use every step.
Class: Metabolism > Lipid metabolism

Reactions
- Octadecanoyl-[acyl-carrier protein] => Oleoyl-[acyl-carrier protein]. Octadecanoyl-[acyl-carrier protein] + 2 Reduced ferredoxin + Oxygen + 2 H+ <=> Oleoyl-[acyl-carrier protein] + 2 Oxidized ferredoxin + 2 H2O (R03370, EC 1.14.19.2). Catalysed by acyl-[acyl-carrier protein] desaturase: IX49_05535.
- Stearoyl-CoA => Oleoyl-CoA. Stearoyl-CoA + 2 Ferrocytochrome b5 + Oxygen + 2 H+ <=> Oleoyl-CoA + 2 Ferricytochrome b5 + 2 H2O (R02222, EC 1.14.19.1). Catalysed by stearoyl-CoA desaturase (Delta-9 desaturase): IX49_14580.
- Palmitoyl-CoA => Palmitoleoyl-CoA. Palmitoyl-CoA + 2 Ferrocytochrome b5 + Oxygen + 2 H+ <=> Palmitoleoyl-CoA + 2 Ferricytochrome b5 + 2 H2O (R12173, EC 1.14.19.1). Catalysed by stearoyl-CoA desaturase (Delta-9 desaturase): IX49_14580.
